A KEGG organism pathway
Organism: Oleiharenicola sp. Vm1 (Prokaryotes > Bacteria > Verrucomicrobiota > Oleiharenicola)
Derived from the reference map by orthology, which does not show that the pathway is active here.
Only part of this genome's gene assignments is listed here.

Genes:
* pnp (ACMYLB_19330): polyribonucleotide nucleotidyltransferase [K00962; EC 2.7.7.8]
* dnaG (ACMYLB_17640): DNA primase [K02316; EC 2.7.7.101]
* dnaE (ACMYLB_16715): DNA polymerase III subunit alpha [K02337; EC 2.7.7.7]
* dnaN (ACMYLB_01890): DNA polymerase III subunit beta [K02338; EC 2.7.7.7]
* dnaX (ACMYLB_15190): DNA polymerase III subunit gamma/tau [K02343; EC 2.7.7.7]
* recA (ACMYLB_01260): recombination protein RecA [K03553]
* recA (ACMYLB_01360): recombination protein RecA [K03553]
* recQ (ACMYLB_08865): ATP-dependent DNA helicase RecQ [K03654; EC 5.6.2.4]
* priA (ACMYLB_11470): primosomal protein N' (replication factor Y) (superfamily II helicase) [K04066; EC 5.6.2.4]
* recJ (ACMYLB_14535): single-stranded-DNA-specific exonuclease [K07462; EC 3.1.-.-]

This pathway is Homologous recombination - Oleiharenicola sp. Vm1.
KEGG pathway olv03440
Class: Genetic Information Processing > Replication and repair

Homologous recombination (HR) is essential for the accurate repair of DNA double-strand breaks (DSBs), potentially lethal lesions. HR takes place in the late S-G2 phase of the cell cycle and involves the generation of a single-stranded region of DNA, followed by strand invasion, formation of a Holliday junction, DNA synthesis using the intact strand as a template, branch migration and resolution. It is investigated that RecA/Rad51 family proteins play a central role. The breast cancer susceptibility protein Brca2 and the RecQ helicase BLM (Bloom syndrome mutated) are tumor suppressors that maintain genome integrity, at least in part, through HR.
